Methylglyoxal degradation in Shewanella maritima

Class: Secondary metabolite metabolism. Proteins placed by automatic annotation (unreviewed entries).

Sub-pathway: (R)-lactate from methylglyoxal
Step 1 of 2: lactoylglutathione lyase (EC 4.4.1.5). Genes: gloA (EXU30_01740, A0A411PDI0)
  (R)-S-lactoylglutathione = methylglyoxal + glutathione [RHEA:19069]
Step 2 of 2: hydroxyacylglutathione hydrolase (EC 3.1.2.6). Genes: gloB (EXU30_20050, A0A411PMK1)
  an S-(2-hydroxyacyl)glutathione + H2O = a 2-hydroxy carboxylate + glutathione + H(+) [RHEA:21864]
